MapMan bin: RNA processing > mRNA silencing > miRNA pathway > miRNA uridylation and cytidylation > uridylyltransferase (URT1)
Species: Solanum tuberosum
Database: MapMan bin assignment (PLAZA 5.0)
Identifier: 16.9.2.9.2
Parent bin: RNA processing > mRNA silencing > miRNA pathway > miRNA uridylation and cytidylation

Genes assigned to this bin (1):
- PGSC0003DMG400000138
